Protein modification > glycosylation > N-linked glycosylation > oligosaccharyl transferase (OST) complex > component DGL1
Chenopodium quinoa, MapMan bin assignment (MapMan store resource 546)

Identifier: 18.1.1.5.5
Parent bin: Protein modification > glycosylation > N-linked glycosylation > oligosaccharyl transferase (OST) complex

Genes assigned to this bin (4):
- aur62003200-ra
- aur62008017-ra
- aur62011357-ra
- aur62016705-ra
